Thiamine biosynthesis in Mycobacterium marinum M

Genome GCF_000018345.1 (Actinomycetota); 7 of 11 orthologous groups present.

- ThiC, 4-amino-2-methyl-5-hydroxymethylpyrimidine (HMP) synthase ThiC (COG0422; EC 4.1.99.17): MMAR_RS03625 (WP_012392684.1, 546 aa)
- ThiD, Hydroxymethylpyrimidine/phosphomethylpyrimidine kinase (COG0351; EC 2.7.1.49;EC 2.7.4.7): MMAR_RS03620 (WP_012392683.1, 275 aa)
- ThiS, Sulfur carrier protein ThiS (COG2104): MMAR_RS03545 (WP_011740713.1, 65 aa)
- ThiE, Thiamine monophosphate synthase (COG0352; EC 2.5.1.3): MMAR_RS03535 (WP_012392666.1, 220 aa)
- ThiG, Thiazole synthase ThiGH, ThiG subunit (COG2022; EC 2.8.1.10): MMAR_RS03550 (WP_012392668.1, 264 aa)
- ThiH, 2-iminoacetate synthase ThiH (COG1060; EC 4.1.99.19): MMAR_RS21425 (WP_012395849.1, 856 aa)
- ThiL, Thiamine monophosphate kinase (COG0611; EC 2.7.4.16): MMAR_RS08595 (WP_012393547.1, 321 aa)
Not found in this genome: ThiI (COG0301), ThiM (COG2145), ThiN (COG1564), ThiR (COG1992)
